# Teichoic acid biosynthesis - Nitrosomonas europaea
KEGG pathway neu00552
Organism: Nitrosomonas europaea (Prokaryotes > Bacteria > Betaproteobacteria > Nitrosomonas)
Genes are placed on KEGG's reference pathway by orthology. The organism may not use every step.
Class: Metabolism > Glycan biosynthesis and metabolism

Teichoic acids (TAs) are a class of cell surface glycopolymers found in the cell wall of Gram-positive bacteria. They are anionic polymers consisting of glycerol phosphate (GroP) or ribitol phosphate (RboP) repeat units linked by phosphodiester bonds. There are two types of teichoic acids: wall teichoic acid (WTA), which is attached to peptidoglycan by a disaccharide linkage unit, and lipoteichoic acid (LTA), which is attached to the plasma membrane by the Glc-DAG anchor. The repat units of both WTA and LTA may further be modified by glycosyl residues and/or D-alanine esters, generating structural variations.

Reactions:
  di-trans,poly-cis-Undecaprenyl diphosphate => di-trans,poly-cis-Undecaprenyl phosphate. di-trans,poly-cis-Undecaprenyl diphosphate + H2O <=> di-trans,poly-cis-Undecaprenyl phosphate + Orthophosphate (R05627, EC 3.6.1.27). Catalysed by undecaprenyl-diphosphatase: bacA (NE0039).
  UDP-N-acetyl-alpha-D-glucosamine => UDP-2-acetamido-4-dehydro-2,6-dideoxyglucose. UDP-N-acetyl-alpha-D-glucosamine <=> UDP-2-acetamido-4-dehydro-2,6-dideoxyglucose + H2O (R10266, EC 4.2.1.135). Catalysed by UDP-N-acetylglucosamine 4,6-dehydratase: wbpM (NE0502).
